# Cationic antimicrobial peptide (CAMP) resistance - Actinomadura citrea
KEGG pathway acir01503
Organism: Actinomadura citrea (Prokaryotes > Bacteria > Actinomycetota > Actinomadura)
Genes are placed on KEGG's reference pathway by orthology. The organism may not use every step.
Class: Human Diseases > Drug resistance: antimicrobial

[Genes]
  OG979_16035: N-acetylmuramoyl-L-alanine amidase [K01448; EC 3.5.1.28]
  OG979_19075: N-acetylmuramoyl-L-alanine amidase [K01448; EC 3.5.1.28]
  OG979_18030: peptidylprolyl isomerase [K03767; EC 5.2.1.8]
